# Thiamine metabolism - Pseudomonas donghuensis
KEGG pathway pdw00730
Organism: Pseudomonas donghuensis (Prokaryotes > Bacteria > other Gammaproteobacteria > Pseudomonas)
The steps and any description are KEGG's general ones. This genome's genes are matched to them by orthology.
Class: Metabolism > Metabolism of cofactors and vitamins

## Thiamine biosynthesis, prokaryotes, AIR (+ DXP/glycine) => TMP/TPP (module M00895, partly present)
Step 1: Sulfur-carrier protein => Adenylyl-[sulfur-carrier protein]. Reaction R07459. No gene is listed for this step.
Step 2: Adenylyl-[sulfur-carrier protein] => Thiocarboxy-[sulfur-carrier protein]. [Enzyme]-S-sulfanylcysteine + Adenylyl-[sulfur-carrier protein] + Reduced acceptor <=> AMP + Thiocarboxy-[sulfur-carrier protein] + [Enzyme]-cysteine + Acceptor (R07461, EC 2.8.1.4). Catalysed by tRNA uracil 4-sulfurtransferase: thiI (BV82_2620).
Step 3: New starting compound: Glycine => Iminoglycine. Glycine + Oxygen <=> Iminoglycine + Hydrogen peroxide (R07463, EC 1.4.3.19). Catalysed by glycine oxidase: thiO (BV82_4790).
Step 4: 1-Deoxy-D-xylulose 5-phosphate + Iminoglycine + Thiocarboxy-[sulfur-carrier protein] => 2-[(2R,5Z)-2-Carboxy-4-methylthiazol-5(2H)-ylidene]ethyl phosphate. 1-Deoxy-D-xylulose 5-phosphate + Iminoglycine + Thiocarboxy-[sulfur-carrier protein] <=> 2-[(2R,5Z)-2-Carboxy-4-methylthiazol-5(2H)-ylidene]ethyl phosphate + Sulfur-carrier protein + 2 H2O (R10247, EC 2.8.1.10). Catalysed by thiazole synthase: BV82_2539.
Step 5: 2-[(2R,5Z)-2-Carboxy-4-methylthiazol-5(2H)-ylidene]ethyl phosphate => 2-(2-Carboxy-4-methylthiazol-5-yl)ethyl phosphate. Reaction R09977. No gene is listed for this step.
Step 6: New starting compound: Aminoimidazole ribotide => 4-Amino-2-methyl-5-(phosphooxymethyl)pyrimidine. Aminoimidazole ribotide + S-Adenosyl-L-methionine <=> 4-Amino-2-methyl-5-(phosphooxymethyl)pyrimidine + 5'-Deoxyadenosine + L-Methionine + Formate + CO (R03472, EC 4.1.99.17). Catalysed by phosphomethylpyrimidine synthase: thiC (BV82_2744).
Step 7: 4-Amino-2-methyl-5-(phosphooxymethyl)pyrimidine => 4-Amino-5-hydroxymethyl-2-methylpyrimidine diphosphate. ATP + 4-Amino-2-methyl-5-(phosphooxymethyl)pyrimidine <=> ADP + 4-Amino-5-hydroxymethyl-2-methylpyrimidine diphosphate (R04509, EC 2.7.4.7). Catalysed by hydroxymethylpyrimidine/phosphomethylpyrimidine kinase: BV82_4911.
Step 8: 4-Amino-5-hydroxymethyl-2-methylpyrimidine diphosphate + 2-(2-Carboxy-4-methylthiazol-5-yl)ethyl phosphate => Thiamin monophosphate. 4-Amino-5-hydroxymethyl-2-methylpyrimidine diphosphate + 2-(2-Carboxy-4-methylthiazol-5-yl)ethyl phosphate <=> Thiamin monophosphate + Diphosphate + CO2 (R10712, EC 2.5.1.3). Catalysed by thiamine-phosphate pyrophosphorylase: BV82_4912.
Step 9: Thiamin monophosphate => Thiamin diphosphate. ATP + Thiamin monophosphate <=> ADP + Thiamin diphosphate (R00617, EC 2.7.4.16). Catalysed by thiamine-monophosphate kinase: thiL (BV82_4986).

## Thiamine salvage pathway, HMP/HET => TMP (module M00899, partly present)
Step 1: 5-(2-Hydroxyethyl)-4-methylthiazole => 4-Methyl-5-(2-phosphooxyethyl)thiazole. Reaction R04448. No gene is listed for this step.
Step 2: New starting compound: 4-Amino-5-hydroxymethyl-2-methylpyrimidine => 4-Amino-2-methyl-5-(phosphooxymethyl)pyrimidine. ATP + 4-Amino-5-hydroxymethyl-2-methylpyrimidine <=> ADP + 4-Amino-2-methyl-5-(phosphooxymethyl)pyrimidine (R03471, EC 2.7.1.49). Catalysed by hydroxymethylpyrimidine/phosphomethylpyrimidine kinase: BV82_4911.
Step 3: 4-Amino-2-methyl-5-(phosphooxymethyl)pyrimidine => 4-Amino-5-hydroxymethyl-2-methylpyrimidine diphosphate. Reaction R04509 (BV82_4911), as in step 7 of module M00895.
Step 4: 4-Amino-5-hydroxymethyl-2-methylpyrimidine diphosphate + 4-Methyl-5-(2-phosphooxyethyl)thiazole => Thiamin monophosphate. 4-Amino-5-hydroxymethyl-2-methylpyrimidine diphosphate + 4-Methyl-5-(2-phosphooxyethyl)thiazole <=> Diphosphate + Thiamin monophosphate (R03223, EC 2.5.1.3). Catalysed by thiamine-phosphate pyrophosphorylase: BV82_4912.

## Further reactions
* Thiamin monophosphate => Thiamine. Thiamin monophosphate + H2O <=> Thiamine + Orthophosphate (R02135, EC 3.1.3.100). Catalysed by ribosome biogenesis GTPase / thiamine phosphate phosphatase: rsgA (BV82_2764).
* Thiamin diphosphate => Thiamin monophosphate. Thiamin diphosphate + H2O <=> Thiamin monophosphate + Orthophosphate (R00615, EC 3.6.1.-). Catalysed by ribosome biogenesis GTPase / thiamine phosphate phosphatase: rsgA.
* Thiamin diphosphate => Thiamin triphosphate. Thiamin diphosphate + ADP <=> Thiamin triphosphate + AMP (R11319, EC 2.7.4.3). Catalysed by adenylate kinase: adk (BV82_0501).
* Thiamine => 4-Amino-5-hydroxymethyl-2-methylpyrimidine + 5-(2-Hydroxyethyl)-4-methylthiazole. Thiamine + H2O <=> 4-Amino-5-hydroxymethyl-2-methylpyrimidine + 5-(2-Hydroxyethyl)-4-methylthiazole + H+ (R02133, EC 3.5.99.2). Catalysed by thiaminase (transcriptional activator TenA): BV82_3150.
* 4-Amino-5-aminomethyl-2-methylpyrimidine => 4-Amino-5-hydroxymethyl-2-methylpyrimidine. 4-Amino-5-aminomethyl-2-methylpyrimidine + H2O <=> 4-Amino-5-hydroxymethyl-2-methylpyrimidine + Ammonia (R09993, EC 3.5.99.2). Catalysed by thiaminase (transcriptional activator TenA): BV82_3150.
* D-Glyceraldehyde 3-phosphate + Pyruvate => 1-Deoxy-D-xylulose 5-phosphate. Pyruvate + D-Glyceraldehyde 3-phosphate <=> 1-Deoxy-D-xylulose 5-phosphate + CO2 (R05636, EC 2.2.1.7). Catalysed by 1-deoxy-D-xylulose-5-phosphate synthase: dxs (BV82_4979).
* [Enzyme]-cysteine + L-Cysteine => [Enzyme]-S-sulfanylcysteine. [Enzyme]-cysteine + L-Cysteine <=> [Enzyme]-S-sulfanylcysteine + L-Alanine (R07460, EC 2.8.1.7). Catalysed by cysteine desulfurase: BV82_0253, BV82_1153.
